A KEGG organism pathway
Organism: Brevibacillus parabrevis (Prokaryotes > Bacteria > Bacilli > Brevibacillus)
Projected from a reference pathway through KEGG orthologs, so not all of it need apply to this organism.

Reactions
* 5-Aminopentanoate <=> 5-Oxopentanoate. 5-Aminopentanoate + 2-Oxoglutarate <=> 5-Oxopentanoate + L-Glutamate (R02274, EC 2.6.1.48). Catalysed by 4-aminobutyrate aminotransferase / (S)-3-amino-2-methylpropionate transaminase / 5-aminovalerate transaminase: gabT (PSE45_27320).
* 5-Oxopentanoate <=> Glutarate. 5-Oxopentanoate + NAD+ + H2O <=> Glutarate + NADH + H+ (R02401, EC 1.2.1.20). Catalysed by succinate-semialdehyde dehydrogenase / glutarate-semialdehyde dehydrogenase: PSE45_07305, PSE45_23815.
* Crotonoyl-CoA => (S)-3-Hydroxybutanoyl-CoA. (S)-3-Hydroxybutanoyl-CoA <=> Crotonoyl-CoA + H2O (R03026, EC 4.2.1.17). Catalysed by enoyl-CoA hydratase: PSE45_23905.
* Acetoacetyl-CoA => Acetyl-CoA. 2 Acetyl-CoA <=> CoA + Acetoacetyl-CoA (R00238, EC 2.3.1.9). Catalysed by acetyl-CoA C-acetyltransferase: PSE45_08350, PSE45_10830, PSE45_23885, PSE45_25950, PSE45_26155.
* L-Lysine <=> D-Lysine (R00460, EC 5.1.1.10). Catalysed by amino-acid racemase: PSE45_21105.
* Enzyme N6-(dihydrolipoyl)lysine => Enzyme N6-(lipoyl)lysine. Enzyme N6-(dihydrolipoyl)lysine + NAD+ <=> Enzyme N6-(lipoyl)lysine + NADH + H+ (R07618, EC 1.8.1.4). Catalysed by dihydrolipoyl dehydrogenase: lpdA (PSE45_07365), lpdA (PSE45_11710), lpdA (PSE45_14865), lpdA (PSE45_15610), lpdA (PSE45_27530).
* Cadaverine => 5-Aminopentanal. Cadaverine + 2-Oxoglutarate <=> 5-Aminopentanal + L-Glutamate (R12214, EC 2.6.1.82). Catalysed by putrescine aminotransferase: PSE45_21875.
* L-Lysine <=> (3S)-3,6-Diaminohexanoate (R00461, EC 5.4.3.2). Catalysed by lysine 2,3-aminomutase: ablA (PSE45_26165).
* Acetoacetate + Butanoyl-CoA => Acetoacetyl-CoA. Butanoyl-CoA + Acetoacetate <=> Butanoic acid + Acetoacetyl-CoA (R01365, EC 2.8.3.9). Catalysed by acetate CoA/acetoacetate CoA-transferase alpha subunit: PSE45_10320, PSE45_10805; acetate CoA/acetoacetate CoA-transferase beta subunit: PSE45_10325, PSE45_10810.
* D-Lysine <=> 6-Amino-2-oxohexanoate. D-Lysine + 2-Oxo acid <=> 6-Amino-2-oxohexanoate + D-Amino acid (R02851, EC 2.6.1.21). Catalysed by D-alanine transaminase: dat (PSE45_11400).
* 4-Trimethylammoniobutanal => 4-Trimethylammoniobutanoate. 4-Trimethylammoniobutanal + NAD+ + H2O <=> 4-Trimethylammoniobutanoate + NADH + H+ (R03283, EC 1.2.1.3). Catalysed by aldehyde dehydrogenase (NAD+): PSE45_14960.

Name of this pathway: Lysine degradation - Brevibacillus parabrevis
KEGG pathway bpab00310
Class: Metabolism > Amino acid metabolism
